# Mycolic acid biosynthesis - Pusillimonas sp. T7-7
KEGG pathway put00074
Organism: Pusillimonas sp. T7-7 (Prokaryotes > Bacteria > Betaproteobacteria > Pusillimonas)
The steps and any description are KEGG's general ones. This genome's genes are matched to them by orthology.
Only part of this genome's gene assignments is listed here.
Class: Metabolism > Lipid metabolism

Mycolic acids are alpha-alkyl, beta-hydroxy long-chain fatty acids, which are essential components of the cell walls of mycobacteria and related bacteria such as Nocardia and Rhodococcus. The structures of mycolic acids are composed of a meromycolic chain and an alpha-branch. Functional groups and carbon chain lengths vary depending on the genus, species and strain levels of bacteria. Corynebacteria also synthesize mycolic acids, called corynomycolic acids, which are shorter and less modified than mycobacterial mycolic acids. In mycobacteria, the biosynthetic pathway starts with de novo synthesis and elongation of fatty acids by FAS I and FAS II, respectively. FAS II products undergo further elongation, desaturation and modification to produce meromycolic acids, while carboxylation of very-long-chain acyl-CoA further elongated by FAS I yields carboxyacyl-CoA (alpha-branch). Mycolic beta-ketoester formed by condensation of the activated meromycolic chain and the carboxylated acyl chain, upon reduction, leads to the mature mycolate, TMM (trehalose monomycolate). Mycolyltransferase (Ag85) then catalyzes the transfer of a mycolate from TMM to the cell wall arabinogalactan and to other TMMs to form mAGP and TDM (trehalose dimycolate), respectively.

Reactions:
- Malonyl-CoA + Acyl-carrier protein => Malonyl-[acyl-carrier protein]. Malonyl-CoA + Acyl-carrier protein <=> CoA + Malonyl-[acyl-carrier protein] (R01626, EC 2.3.1.39). Catalysed by [acyl-carrier-protein] S-malonyltransferase: PT7_1694.
- Apo-[acyl-carrier protein] => Acyl-carrier protein. CoA + Apo-[acyl-carrier protein] <=> Adenosine 3',5'-bisphosphate + Acyl-carrier protein (R01625, EC 2.7.8.7). Catalysed by holo-[acyl-carrier protein] synthase: PT7_1454.
